Organism: Thermosyntropha lipolytica DSM 11003. Proteins placed by automatic annotation (unreviewed entries).

Sub-pathway: (R)-pantoate from 3-methyl-2-oxobutanoate
Step 1 of 2: 3-methyl-2-oxobutanoate hydroxymethyltransferase (EC 2.1.2.11). Genes: panB (SAMN02745221_00231, A0A1M5JUA3)
  (6R)-5,10-methylene-5,6,7,8-tetrahydrofolate + 3-methyl-2-oxobutanoate + H2O = 2-dehydropantoate + (6S)-5,6,7,8-tetrahydrofolate [RHEA:11824]

Sub-pathway: beta-alanine from L-aspartate
Step 1 of 1: aspartate 1-decarboxylase (EC 4.1.1.11). Genes: panD (SAMN02745221_00233, A0A1M5JVJ6)
  L-aspartate + H(+) = beta-alanine + CO2 [RHEA:19497]

Sub-pathway: (R)-pantothenate from (R)-pantoate and beta-alanine
Step 1 of 1: pantoate--beta-alanine ligase (AMP-forming) (EC 6.3.2.1). Genes: panC (SAMN02745221_00232, A0A1M5JUH8)
  (R)-pantoate + beta-alanine + ATP = (R)-pantothenate + AMP + diphosphate + H(+) [RHEA:10912]

Pathway: (R)-pantothenate biosynthesis (cofactor biosynthesis) in Thermosyntropha lipolytica DSM 11003.
